MapMan bin: Coenzyme metabolism > FMN/FAD biosynthesis > lumazine synthase (RibE)
Species: Eucalyptus grandis
Database: MapMan bin assignment (PLAZA 5.0)
Identifier: 7.10.7
Parent bin: Coenzyme metabolism > FMN/FAD biosynthesis

Genes assigned to this bin (2):
- Eucgr.L01202
- LOC104449682 (6,7-dimethyl-8-ribityllumazine synthase, chloroplastic)
